Pyridoxal 5'-phosphate biosynthesis in Alkalihalophilus marmarensis DSM 21297

Class: Cofactor biosynthesis. Proteins placed by automatic annotation (unreviewed entries).

Member: pyridoxal 5'-phosphate synthase (glutamine hydrolyzing) (EC 4.3.3.6). Genes: pdxS (A33I_00030, U6SQ42)
  aldehydo-D-ribose 5-phosphate + D-glyceraldehyde 3-phosphate + L-glutamine = pyridoxal 5'-phosphate + L-glutamate + phosphate + 3 H2O + H(+) [RHEA:31507]
Member: pyridoxal 5'-phosphate synthase (glutamine hydrolyzing) (EC 4.3.3.6); glutaminase (EC 3.5.1.2). Genes: pdxT (A33I_00035, U6SPG0)
  aldehydo-D-ribose 5-phosphate + D-glyceraldehyde 3-phosphate + L-glutamine = pyridoxal 5'-phosphate + L-glutamate + phosphate + 3 H2O + H(+) [RHEA:31507]
  L-glutamine + H2O = L-glutamate + NH4(+) [RHEA:15889]
